fatty acid α-oxidation I

Organism: Zea mays Tzi8
Source: MaizeGDB_E2P2_Tzi8 E2P2 pathway table (computationally predicted pathway/genome database)

Identifier: PWY-2501
Synonyms: fatty acid α-oxidation
Pathway class: Fatty Acid Degradation
Evidence in the reference record: experimental
References: PMID 12432929, 10938370, 10455113, 14522973, 12060227

Summary (from the reference record of this pathway):
Although β-oxidation is the major route for fatty acid degradation, fatty acids can also be subject to α- and ω-oxidation. In α-oxidation, a fatty acid is oxidized at the α-position (C-2) to give rise to a 2-hydroperoxy fatty acid. 2-hydroperoxy fatty acids are chemically unstable and are quickly converted to chain-shortened (by one carbon) fatty aldehydes through decarboxylation, or to 2-hydroxy fatty acids. The chain-shortened fatty aldehydes are further oxidized to free fatty acids which can enter the next round of α-oxidation. The conversion of the intermediate 2(R)-hydroperoxy fatty acids to 2(R)-hydroxy fatty acids may be spontaneous or catalyzed by a peroxidase[PMID 12432929]. The 70 kDa subunit of pea α-dioxygenase was shown possess such a peroxidase activity[PMID 10938370]. Similarly, the conversion of the chain-shortened aldehydes to corresponding fatty acids may be spontaneous or catalyzed by a NAD+ oxidoreductase. The 50 kDa subunit of pea α-dioxygenase was shown to have an aldehyde dehydrogenase activity with NAD+. Both polysaturated and unsaturated fatty acids are effective substrates in the pathway. Among the tested ones are laurate, palmitate, stearate, oleate, linoleate, linolenate, and arachidonate. In animal and human, α-oxidation is important to degrade β-methyl branched fatty acids which cannot be degraded through β-oxidation. The physiological role of fatty acid α-oxidation in plants is not clear. It is expected to be involved in chlorophyll/phytol degradation. It has also been suggested that the pathway may be related to seed germination (in the case of pea where α-dioxygenase is induced only during seed germination[PMID 10938370]) and plant response to wounding and plant-pathogen interactions (in the case of tobacco and Arabidopsis where α-dioxygenase is induced upon pathogen attack[PMID 14522973][PMID 12060227]).

Reaction steps:
1. a 2,3,4-saturated fatty acid + dioxygen => a (2R)-2-hydroperoxyfatty acid (EC 1.13.11; RXN-4121)
   no enzyme is linked to this step in the database
   follows step 3
2. a (2R)-2-hydroperoxyfatty acid + H+ => a fatty aldehyde + CO2 + H2O (RXN-4122; spontaneous)
3. a fatty aldehyde + NAD+ + H2O => a fatty acid + NADH + 2 H+ (EC 1.2.1.3; RXN-4142)
   enzyme: aldehyde dehydrogenase (NAD(+)), encoded by Zm00042ab197990, Zm00042ab346280, Zm00042ab397590
4. a (2R)-2-hydroperoxyfatty acid => a 2(R)-hydroxy fatty acid (RXN-4141)
   no enzyme is linked to this step in the database
   follows step 1

Genes (3): Zm00042ab197990, Zm00042ab346280, Zm00042ab397590
